Organism: Chlamydomonas reinhardtii
Source: MapMan bin assignment (MapMan 3, JGI v5.5)

Genes assigned to this bin (1):
- CHLRE_13g576650v5 (uncharacterized protein)

MapMan bin: amino acid metabolism > synthesis > histidine > phosphoribosyl-ATP pyrophosphatase
Identifier: 13.1.7.2
Parent bin: amino acid metabolism > synthesis > histidine
